# Integrated stress response (ISR) signaling pathway - Vibrio ostreae
KEGG pathway vos04156
Organism: Vibrio ostreae (Prokaryotes > Bacteria > other Gammaproteobacteria > Vibrio)
Derived from the reference map by orthology, which does not show that the pathway is active here.
Only part of this genome's gene assignments is listed here.
Class: Cellular Processes > Cell growth and death

Genes:
* dnaK (KNV97_14720): molecular chaperone DnaK [K04043]
* groL (KNV97_20000): chaperonin GroEL [K04077; EC 5.6.1.7]
* htpG (KNV97_14230): molecular chaperone HtpG [K04079]
